# Protein homeostasis > autophagy > phagophore expansion > membrane shuttling > ATG9-2-18 membrane-recruiting complex > component ATG9

Organism: Medicago truncatula
Source: MapMan bin assignment (PLAZA 5.0)

Genes assigned to this bin (2):
- Medtr1g070160
- Medtr7g096680

Identifier: 19.3.3.5.1.1
Parent bin: Protein homeostasis > autophagy > phagophore expansion > membrane shuttling > ATG9-2-18 membrane-recruiting complex
